N(7)-methylguanine-tRNA biosynthesis in Clostridium pasteurianum DSM 525 = ATCC 6013

Class: tRNA modification. Proteins placed by automatic annotation (unreviewed entries).

Member: tRNA (guanine(46)-N(7))-methyltransferase (EC 2.1.1.33). Genes: trmB (CLPA_c26630, A0A0H3JAN8)
  guanosine(46) in tRNA + S-adenosyl-L-methionine = N(7)-methylguanosine(46) in tRNA + S-adenosyl-L-homocysteine [RHEA:42708]
